Tetrahydrofolate biosynthesis in Tenacibaculum adriaticum

Class: Cofactor biosynthesis. Proteins placed by automatic annotation (unreviewed entries).

Sub-pathway: 2-amino-4-hydroxy-6-hydroxymethyl-7,8-dihydropteridine diphosphate from 7,8-dihydroneopterin triphosphate
Step 3 of 4: dihydroneopterin aldolase (EC 4.1.2.25). Genes: C7447_101384 (A0A5S5DYY0)
  7,8-dihydroneopterin = 6-hydroxymethyl-7,8-dihydropterin + glycolaldehyde [RHEA:10540]

Sub-pathway: 7,8-dihydrofolate from 2-amino-4-hydroxy-6-hydroxymethyl-7,8-dihydropteridine diphosphate and 4-aminobenzoate
Step 1 of 2: dihydropteroate synthase (EC 2.5.1.15). Genes: C7447_1019 (A0A5S5DTY9)
  (7,8-dihydropterin-6-yl)methyl diphosphate + 4-aminobenzoate = 7,8-dihydropteroate + diphosphate [RHEA:19949]

Sub-pathway: 5,6,7,8-tetrahydrofolate from 7,8-dihydrofolate
Step 1 of 1: dihydrofolate reductase (EC 1.5.1.3). Genes: C7447_101982 (A0A5S5E149)
  (6S)-5,6,7,8-tetrahydrofolate + NADP(+) = 7,8-dihydrofolate + NADPH + H(+) [RHEA:15009]

Not placed at a step:
Other members. Genes: C7447_101110 (A0A5S5DU78)
